Ubiquinone biosynthesis in Lupinus angustifolius

Class: Cofactor biosynthesis. Proteins placed by automatic annotation (unreviewed entries).

Member: 2-methoxy-6-polyprenyl-1,4-benzoquinol methylase (EC 2.1.1.201). Genes: COQ5 (TanjilG_01156, A0A1J7GWK7)
  a 2-methoxy-6-(all-trans-polyprenyl)benzene-1,4-diol + S-adenosyl-L-methionine = a 5-methoxy-2-methyl-3-(all-trans-polyprenyl)benzene-1,4-diol + S-adenosyl-L-homocysteine + H(+) [RHEA:28286]
Member: 3-demethylubiquinol 3-O-methyltransferase (EC 2.1.1.64); polyprenyldihydroxybenzoate methyltransferase (EC 2.1.1.114). Genes: COQ3 (TanjilG_29635, A0A4P1R637)
  a 3-demethylubiquinol + S-adenosyl-L-methionine = a ubiquinol + S-adenosyl-L-homocysteine + H(+) [RHEA:44380]
  a 3-demethylubiquinone + S-adenosyl-L-methionine = a ubiquinone + S-adenosyl-L-homocysteine [RHEA:81215]
  a 3,4-dihydroxy-5-(all-trans-polyprenyl)benzoate + S-adenosyl-L-methionine = a 4-hydroxy-3-methoxy-5-(all-trans-polyprenyl)benzoate + S-adenosyl-L-homocysteine + H(+) [RHEA:44452]
Member: 4-hydroxybenzoate polyprenyltransferase (EC 2.5.1.39). Genes: TanjilG_23173 (A0A394DCF5)
  an all-trans-polyprenyl diphosphate + 4-hydroxybenzoate = a 4-hydroxy-3-(all-trans-polyprenyl)benzoate + diphosphate [RHEA:44504]
Member: 4-hydroxy-3-methoxy-5-polyprenylbenzoate decarboxylase (EC 4.1.1.130). Genes: TanjilG_16158 (A0A394DRC9)
  a 4-hydroxy-3-methoxy-5-(all-trans-polyprenyl)benzoate + H(+) = a 2-methoxy-6-(all-trans-polyprenyl)phenol + CO2 [RHEA:81179]
Member: 2-methoxy-6-polyprenylphenol 4-hydroxylase (EC 1.14.15.46); 4-hydroxy-3-polyprenylbenzoate 5-hydroxylase (EC 1.14.15.45). Genes: COQ6 (TanjilG_29980, A0A1J7H3Z2), COQ6 (TanjilG_10472, A0A4P1R4R5)
  a 2-methoxy-6-(all-trans-polyprenyl)phenol + 2 reduced [2Fe-2S]-[ferredoxin] + O2 + 2 H(+) = a 2-methoxy-6-(all-trans-polyprenyl)benzene-1,4-diol + 2 oxidized [2Fe-2S]-[ferredoxin] + H2O [RHEA:81183]
  a 4-hydroxy-3-(all-trans-polyprenyl)benzoate + 2 reduced [2Fe-2S]-[ferredoxin] + O2 + 2 H(+) = a 3,4-dihydroxy-5-(all-trans-polyprenyl)benzoate + 2 oxidized [2Fe-2S]-[ferredoxin] + H2O [RHEA:81195]
Other members. Genes: TanjilG_03482 (A0A1J7I223), TanjilG_26050 (A0A4P1R1W6)
